# Proteoglycans in cancer - Acinonyx jubatus (cheetah)
KEGG pathway aju05205
Organism: Acinonyx jubatus (cheetah) (Eukaryotes > Animals > Mammals > Carnivora)
Genes are placed on KEGG's reference pathway by orthology. The organism may not use every step.
Class: Human Diseases > Cancer: overview

Interactions and regulation (reference wiring, genes placed by orthology)
Key: -> activation, -| inhibition, => induced expression, =| repressed expression, --- binding, -+- dissociation, ..> indirect effect, -/- lost interaction, ... state change.
HPSE/HPSE2 ... SDC1
SDC1 -> MAPK3/MAPK1 (phosphorylation, indirect effect)
MAPK3/MAPK1 => MMP9; PLAU; PLAUR (indirect effect)
MMP9 -| SDC1
ERBB2 -> GRB2
ERBB2 --- CD44
CD44 -> VAV1/VAV3/VAV2
CD44 --- Hyaluronic acid
VAV1/VAV3/VAV2 -> RAC1
GRB2 -> HRAS group (HRAS, KRAS, NRAS, RRAS, RRAS2, MRAS) (indirect effect)
HRAS group -> BRAF/RAF1/ARAF
BRAF/RAF1/ARAF -> MAP2K1/MAP2K2 (phosphorylation)
MAP2K1/MAP2K2 -> MAPK3/MAPK1 (phosphorylation)
SRC -> HCLS1/CTTN (phosphorylation)
COL1A2/COL1A1 -> ITGA2/ITGB1
VTN -> ITGAV/ITGB3
VTN --- Heparan sulfate
Heparan sulfate --- ITGA2/ITGB1
SDC1 -> ITGAV/ITGB3
CD44 --- CDC42/106972835 [CDC42]; IQGAP1
IQGAP1 -> MAPK3/MAPK1
MAPK3/MAPK1 phosphorylates ELK1 and ESR1
ESR1 => CCND1
ELK1 => CCND1
CDC42/106972835 [CDC42] -> PAK1
PAK1 --- FLNA; TIAM1
TIAM1 -> RAC1
RAC1 ..> PAK1
the complex of CDC42/106972835 [CDC42] + IQGAP1 --- ACTB/ACTG1
FN1 --- Heparan sulfate
FN1 -> ITGAV/ITGB5
Binding domain for HGF in heparin/heparan sulfate --- HGF
HGF -> MET
MET -> GAB1; GRB2
BRAF/RAF1/ARAF -> MAPK3/MAPK1 (phosphorylation, indirect effect)
GAB1 -> PIK3CA group (PIK3CA, PIK3CB, PIK3CD, PIK3R2, PIK3R3, PIK3R1)
PIK3CA group -> AKT3/AKT2/AKT1 (phosphorylation, indirect effect)
CD44 -> TIAM1; ARHGEF1; ARHGEF12
ARHGEF12 -> RHOA
RHOA -> PLCE1
PLCE1 ..> ITPR1/ITPR2/ITPR3
ITPR1/ITPR2/ITPR3 -> CAMK2B group (CAMK2B, CAMK2G, CAMK2D, CAMK2A) (indirect effect)
CAMK2B group phosphorylates FLNA
ARHGEF1 --- RHOA
RHOA --- ROCK1/ROCK2
ROCK1/ROCK2 ..> ANK2/ANK3
ROCK1/ROCK2 -> GAB1; SLC9A1; PPP1CC group (PPP1CC, PPP1CB, PPP1CA, PPP1R12A, PPP1R12B, PPP1R12C) (phosphorylation)
ANK2/ANK3 --- TIAM1
FN1 -> ITGA5/ITGB1; SDC2
SDC2 -> EZR; RDX; MSN
EZR -> ACTB/ACTG1
MSN -> ACTB/ACTG1
RDX -> ACTB/ACTG1
SDC1 -> WNT1
WNT1 -> FZD2 group (FZD2, FZD3, FZD4, FZD5, FZD8, FZD6, FZD7, FZD1, FZD9, FZD10)
FZD2 group -> CTNNB1 (indirect effect)
CD44 --- ANK2/ANK3
ANK2/ANK3 -> ITPR1/ITPR2/ITPR3
CD44 --- TWIST1
FN1 --- Binding domain for FGF2 in heparin/heparan sulfate
FN1 -> SDC4
Binding domain for FGF2 in heparin/heparan sulfate --- FGF2
FGF2 -> FGFR1
FGFR1 -> FRS2; PLCG1/PLCG2
PLCG1/PLCG2 -> PRKCA/PRKCB/PRKCG (indirect effect)
FRS2 -> the complex of GRB2 + PTPN11/106988776 [PTPN11] (indirect effect)
the complex of GRB2 + PTPN11/106988776 [PTPN11] -> SOS1/SOS2
SOS1/SOS2 -> HRAS group
HRAS group -> MAPK3/MAPK1 (phosphorylation, indirect effect)
ITGA5/ITGB1 -> SRC
SRC -> PTK2
SDC4 -> PRKCA; NUDT16L1; PXN; PTK2
the complex of EGFR + CAV1/CAV2/CAV3 ..> CD63
Binding domain for FGF2 in heparin/heparan sulfate --- HBEGF
FGFR1 -> MAPK3/MAPK1 (phosphorylation, indirect effect)
HBEGF -> EGFR
EGFR -> MAPK3/MAPK1 (phosphorylation, indirect effect)
GPC1 -> HBEGF; FGF2
DCN --- IGF1; EGFR; the complex of TLR2 + TLR4; ERBB2/ERBB3/ERBB4; MET
DCN -| TGFB1
IGF1 --- IGF1R
IGF1R -> PIK3CA group (phosphorylation)
PIK3CA group -> PDPK1 (indirect effect)
AKT3/AKT2/AKT1 -> MTOR (indirect effect)
MTOR -> RPS6KB2/RPS6KB1 (phosphorylation)
RPS6KB2/RPS6KB1 -> the complex of EIF4B + RPS6/113600829 [RP-S6e]
PDPK1 -> RPS6KB2/RPS6KB1 (indirect effect)
EGFR -> CASP3; MAPK3/MAPK1 (indirect effect)
MAPK3/MAPK1 => CDKN1A (indirect effect)
ERBB2/ERBB3/ERBB4 -| CTNNB1; MYC; HIF1A (indirect effect)
MYC => TFAP4
TFAP4 -| CDKN1A
CTNNB1 => VEGFA
HIF1A => VEGFA
the complex of TLR2 + TLR4 => PDCD4; TNF; IL12B (indirect effect)
MET --- CBL
CBL -| MYC; CTNNB1; HIF1A (indirect effect)
CBL => TIMP3; THBS1 (indirect effect)
THBS1 -| MMP2; MMP9
MMP2 -| VEGFA
VEGFA -| KDR
MMP9 -| VEGFA
TIMP3 -| MMP2; MMP9
Heparan sulfate --- WNT1 group (WNT1, WNT2B, WNT2, WNT3A, WNT3, WNT4, WNT5B, WNT5A, WNT6, WNT7A, WNT7B, WNT8B, WNT8A, WNT9A, WNT9B, WNT10B, WNT10A, WNT11, WNT16)
WNT1 group -> FZD2 group
GPC3 -> IGF2; WNT1 group
IGF2 -> IGF1R
IGF1R -> MAPK3/MAPK1 (phosphorylation, indirect effect)
SHH/IHH --- Heparan sulfate
SHH/IHH -> GPC3
SHH/IHH -+- PTCH1
PTCH1 --- SMO
LUM -> FASLG
LUM -| MDM2; TGFB2
FASLG -> FAS
TGFB2 -> SMAD2 (phosphorylation, indirect effect)
MDM2 -| TP53
HSPG2 -> ITGA2/ITGB1; VEGFA
HSPG2 ... HSPG2
ITGA2/ITGB1 -> PTPN6; PRKACB/PRKACA
PTPN6 -| KDR (dephosphorylation)
PRKACB/PRKACA -> PTK2 (phosphorylation)
PTK2 -> MAPK14 group (MAPK14, MAPK13, MAPK12, MAPK11)
MAPK14 group -> HSPB2 (phosphorylation)
VEGFA -> KDR
Heparan sulfate --- VEGFA

Genes
WNT2B (106969623): wingless-type MMTV integration site family, member 2 [K00182]
WNT2 (106970665): wingless-type MMTV integration site family, member 2 [K00182]
WNT3A (106985206): wingless-type MMTV integration site family, member 3 [K00312]
WNT3 (106988834): wingless-type MMTV integration site family, member 3 [K00312]
WNT4 (113599491): wingless-type MMTV integration site family, member 4 [K00408]
WNT5B (106965408): wingless-type MMTV integration site family, member 5 [K00444]
WNT5A (106967018): wingless-type MMTV integration site family, member 5 [K00444]
WNT6 (106970073): wingless-type MMTV integration site family, member 6 [K00445]
WNT7A (106978815): wingless-type MMTV integration site family, member 7 [K00572]
WNT7B (113602684): wingless-type MMTV integration site family, member 7 [K00572]
WNT8B (106966936): wingless-type MMTV integration site family, member 8 [K00714]
WNT8A (106968544): wingless-type MMTV integration site family, member 8 [K00714]
PIK3CA (106973880): phosphatidylinositol 4,5-bisphosphate 3-kinase catalytic subunit alpha isoform [K00922; EC 2.7.1.153]
PIK3CB (106984265): phosphatidylinositol 4,5-bisphosphate 3-kinase catalytic subunit beta isoform isoform X1 [K00922; EC 2.7.1.153]
PIK3CD (106984896): phosphatidylinositol 4,5-bisphosphate 3-kinase catalytic subunit delta isoform isoform X1 [K00922; EC 2.7.1.153]
WNT9A (106985205): wingless-type MMTV integration site family, member 9 [K01064]
WNT9B (106988831): wingless-type MMTV integration site family, member 9 [K01064]
PLCG1 (106974495): 1-phosphatidylinositol 4,5-bisphosphate phosphodiesterase gamma-1 isoform X1 [K01116; EC 3.1.4.11]
PLAU (106970985): urokinase-type plasminogen activator [K01348; EC 3.4.21.73]
WNT10B (106969331): wingless-type MMTV integration site family, member 10 [K01357]
WNT10A (106970053): wingless-type MMTV integration site family, member 10 [K01357]
106971459: LOW QUALITY PROTEIN: procathepsin L-like [K01365; EC 3.4.22.15]
106971460: procathepsin L-like [K01365; EC 3.4.22.15]
106971463: procathepsin L [K01365; EC 3.4.22.15]
106971464: procathepsin L-like isoform X1 [K01365; EC 3.4.22.15]
106971473: procathepsin L-like [K01365; EC 3.4.22.15]
106971474: procathepsin L-like [K01365; EC 3.4.22.15]
106971491: procathepsin L [K01365; EC 3.4.22.15]
113596115: procathepsin L-like isoform X2 [K01365; EC 3.4.22.15]
113596116: LOW QUALITY PROTEIN: procathepsin L-like [K01365; EC 3.4.22.15]
WNT11 (106976446): wingless-type MMTV integration site family, member 11 [K01384]
MMP2 (106973291): 72 kDa type IV collagenase [K01398; EC 3.4.24.24]
MMP9 (106969010): matrix metalloproteinase-9 isoform X1 [K01403; EC 3.4.24.35]
WNT16 (106970656): wingless-type MMTV integration site family, member 16 [K01558]
CTNNB1 (106966666): catenin beta 1 [K02105]
CASP3 (106979326): caspase-3 isoform X3 [K02187; EC 3.4.22.56]
FZD2 (106974284): frizzled-2 [K02235]
FZD3 (106983024): frizzled-3 isoform X2 [K02329]
FZD4 (106967740): frizzled-4 [K02354]
FZD5 (106967100): frizzled-5 [K02375]
FZD8 (113603657): frizzled-8 [K02375]
FZD6 (106980059): frizzled-6 [K02376]
FZD7 (106978285): frizzled-7 [K02432]
FZD1 (106987276): frizzled-1 [K02432]
PIK3R2 (106969150): phosphatidylinositol 3-kinase regulatory subunit beta [K02649]
PIK3R3 (106973297): LOW QUALITY PROTEIN: phosphatidylinositol 3-kinase regulatory subunit gamma [K02649]
PIK3R1 (106976917): phosphatidylinositol 3-kinase regulatory subunit alpha isoform X2 [K02649]
PRKCA (106975306): protein kinase C alpha type isoform X1 [K02677; EC 2.7.11.13]
HRAS (106987957): GTPase HRas isoform X1 [K02833]
FZD9 (106980711): frizzled-9 [K02842]
FZD10 (106986936): frizzled-10 [K02842]
RPS6 (106971112): 40S ribosomal protein S6 [K02991]
113600829: LOW QUALITY PROTEIN: 40S ribosomal protein S6-like [K02991]
SOS1 (106978987): son of sevenless [K03099]
SOS2 (106989073): son of sevenless [K03099]
TNF (106983958): tumor necrosis factor superfamily, member 2 [K03156]
WNT1 (106969330): wingless-type MMTV integration site family, member 1 [K03209]
EIF4B (106986451): translation initiation factor 4B [K03258]
DROSHA (106979754): ribonuclease 3 isoform X3 [K03685; EC 3.1.26.3]
PLAUR (106973673): urokinase plasminogen activator surface receptor isoform X1 [K03985]
PRKACB (106973352): cAMP-dependent protein kinase catalytic subunit beta isoform X1 [K04345; EC 2.7.11.11]
PRKACA (106985791): cAMP-dependent protein kinase catalytic subunit alpha isoform X1 [K04345; EC 2.7.11.11]
EGFR (106976977): epidermal growth factor receptor isoform X1 [K04361; EC 2.7.10.1]
FGFR1 (106978376): fibroblast growth factor receptor 1 isoform X1 [K04362; EC 2.7.10.1]
GRB2 (106987795): growth factor receptor-bound protein 2 isoform X1 [K04364]
BRAF (106970441): serine/threonine-protein kinase B-raf isoform X1 [K04365; EC 2.7.11.1]
RAF1 (106977129): RAF proto-oncogene serine/threonine-protein kinase isoform X1 [K04366; EC 2.7.11.1]
MAP2K1 (106980282): dual specificity mitogen-activated protein kinase kinase 1 isoform X2 [K04368; EC 2.7.12.2]
MAP2K2 (106975474): dual specificity mitogen-activated protein kinase kinase 2 [K04369; EC 2.7.12.2]
MAPK3 (106969232): mitogen-activated protein kinase 3 isoform X2 [K04371; EC 2.7.11.24]
MAPK1 (106990008): mitogen-activated protein kinase 1 [K04371; EC 2.7.11.24]
ELK1 (106972898): ETS domain-containing protein Elk-1 [K04375]
MYC (106976895): Myc proto-oncogene protein [K04377]
FASLG (106979842): tumor necrosis factor ligand superfamily member 6 [K04389]
FAS (106980953): tumor necrosis factor receptor superfamily member 6 [K04390]
RAC1 (106982604): ras-related C3 botulinum toxin substrate 1 isoform X2 [K04392]
106972835: cell division control protein 42 homolog [K04393]
CDC42 (106977652): cell division control protein 42 homolog isoform X1 [K04393]
PAK1 (106976449): serine/threonine-protein kinase PAK 1 [K04409; EC 2.7.11.1]
FLNA (106989714): filamin-A isoform X1 [K04437]
MAPK14 (106972759): mitogen-activated protein kinase 14 isoform X1 [K04441; EC 2.7.11.24]
MAPK13 (106972806): mitogen-activated protein kinase 13 isoform X1 [K04441; EC 2.7.11.24]
MAPK12 (106987636): mitogen-activated protein kinase 12 isoform X1 [K04441; EC 2.7.11.24]
MAPK11 (106987637): mitogen-activated protein kinase 11 isoform X1 [K04441; EC 2.7.11.24]
TP53 (106972437): tumor protein p53 [K04451]
AKT3 (106975558): RAC-gamma serine/threonine-protein kinase isoform X2 [K04456; EC 2.7.11.1]
AKT2 (106979622): RAC-beta serine/threonine-protein kinase isoform X1 [K04456; EC 2.7.11.1]
AKT1 (106985046): RAC-alpha serine/threonine-protein kinase [K04456; EC 2.7.11.1]
SMAD2 (106972947): mothers against decapentaplegic homolog 2 isoform X1 [K04500]
CCND1 (106971167): G1/S-specific cyclin-D1 [K04503]
RHOA (106979239): transforming protein RhoA [K04513]
ROCK1 (106970030): rho-associated protein kinase 1 isoform X1 [K04514; EC 2.7.11.39]
CAMK2B (106968235): calcium/calmodulin-dependent protein kinase type II subunit beta isoform X1 [K04515; EC 2.7.11.17]
CAMK2G (106970983): calcium/calmodulin-dependent protein kinase type II subunit gamma isoform X1 [K04515; EC 2.7.11.17]
CAMK2D (106977318): calcium/calmodulin-dependent protein kinase type II subunit delta isoform X1 [K04515; EC 2.7.11.17]
CAMK2A (106985400): calcium/calmodulin-dependent protein kinase type II subunit alpha isoform X1 [K04515; EC 2.7.11.17]
DCN (106982669): decorin [K04660]
RPS6KB2 (106971103): ribosomal protein S6 kinase beta-2 [K04688; EC 2.7.11.1]
RPS6KB1 (106972702): ribosomal protein S6 kinase beta-1 isoform X2 [K04688; EC 2.7.11.1]
STAT3 (106972608): signal transducer and activator of transcription 3 isoform X1 [K04692]
CBL (106983886): E3 ubiquitin-protein ligase CBL isoform X1 [K04707; EC 2.3.2.27]
ITPR1 (106978946): inositol 1,4,5-triphosphate receptor type 1 [K04958]
ITPR2 (106968786): inositol 1,4,5-triphosphate receptor type 2 [K04959]
ITPR3 (106976077): inositol 1,4,5-triphosphate receptor type 3 [K04960]
ERBB2 (106980462): receptor tyrosine-protein kinase erbB-2 isoform X1 [K05083; EC 2.7.10.1]
ERBB3 (106986858): receptor tyrosine-protein kinase erbB-3 [K05084; EC 2.7.10.1]
ERBB4 (106974147): receptor tyrosine-protein kinase erbB-4 isoform X1 [K05085; EC 2.7.10.1]
IGF1R (106975144): insulin-like growth factor 1 receptor isoform X1 [K05087; EC 2.7.10.1]
KDR (106983987): vascular endothelial growth factor receptor 2 [K05098; EC 2.7.10.1]
MET (106970667): hepatocyte growth factor receptor isoform X2 [K05099; EC 2.7.10.1]
IL12B (106967679): interleukin 12B [K05425]
VEGFA (106974016): vascular endothelial growth factor A [K05448]
IGF1 (106971906): insulin-like growth factor 1 [K05459]
HGF (106975661): hepatocyte growth factor [K05460]
ACTB (106984514): actin, cytoplasmic 1 [K05692]
ACTG1 (106987399): actin, cytoplasmic 2 [K05692]
PTPN6 (106965341): tyrosine-protein phosphatase non-receptor type 6 isoform X1 [K05697; EC 3.1.3.48]
SRC (106974507): proto-oncogene tyrosine-protein kinase Src isoform X1 [K05704; EC 2.7.10.2]
FN1 (106970125): fibronectin isoform X1 [K05717]
ITGB1 (106967340): integrin beta-1 isoform X1 [K05719]
PTK2 (106984404): focal adhesion kinase 1 isoform X6 [K05725; EC 2.7.10.2]
VAV1 (106970805): guanine nucleotide exchange factor VAV [K05730]
VAV3 (106974247): guanine nucleotide exchange factor VAV [K05730]
VAV2 (106988256): guanine nucleotide exchange factor VAV [K05730]
TIAM1 (106977842): T-lymphoma invasion and metastasis-inducing protein 1 [K05731]
SLC9A1 (106977548): solute carrier family 9 (sodium/hydrogen exchanger), member 1 [K05742]
PXN (106971693): paxillin [K05760]
RDX (106984051): radixin [K05762]
MSN (106985595): moesin [K05763]
PLCG2 (106984018): 1-phosphatidylinositol 4,5-bisphosphate phosphodiesterase gamma-2 isoform X1 [K05859; EC 3.1.4.11]
PLCE1 (106965849): 1-phosphatidylinositol 4,5-bisphosphate phosphodiesterase epsilon-1 isoform X1 [K05860; EC 3.1.4.11]
HCLS1 (106975420): hematopoietic lineage cell-specific protein [K06106]
CTTN (106982863): src substrate cortactin isoform X1 [K06106]
PTCH1 (106971452): protein patched homolog 1 isoform X2 [K06225]
SMO (106973896): smoothened homolog isoform X1 [K06226]
COL1A2 (106969999): collagen type I alpha [K06236]
COL1A1 (106985166): collagen type I alpha [K06236]
VTN (106983254): vitronectin [K06251]
HSPG2 (106977608): basement membrane-specific heparan sulfate proteoglycan core protein isoform X1 [K06255]
CD44 (106976933): CD44 antigen isoform X1 [K06256]
SDC1 (106980347): syndecan-1 [K06257]
PPP1CC (106967586): serine/threonine-protein phosphatase PP1-gamma catalytic subunit [K06269; EC 3.1.3.16]
PPP1CB (106967920): serine/threonine-protein phosphatase PP1-beta catalytic subunit [K06269; EC 3.1.3.16]
PPP1CA (106971182): serine/threonine-protein phosphatase PP1-alpha catalytic subunit [K06269; EC 3.1.3.16]
PPP1R12A (106967400): protein phosphatase 1 regulatory subunit 12A [K06270]
PDPK1 (106978772): 3-phosphoinositide-dependent protein kinase 1 isoform X5 [K06276; EC 2.7.11.1]
CAV1 (106970671): caveolin-1 isoform X1 [K06278]
ITGA2 (106976293): integrin alpha-2 isoform X1 [K06481]
ITGA5 (106989320): integrin alpha-5 [K06484]
ITGAV (106976526): integrin alpha-V [K06487]
ITGB3 (106988847): integrin beta-3 [K06493]
CD63 (106986931): CD63 antigen [K06497]
ITGB5 (106984073): integrin beta-5 [K06588]
CDKN1A (106972797): cyclin-dependent kinase inhibitor 1 [K06625]
MDM2 (106966348): E3 ubiquitin-protein ligase Mdm2 isoform X3 [K06643; EC 2.3.2.27]
MTOR (106984907): serine/threonine-protein kinase mTOR isoform X2 [K07203; EC 2.7.11.1]
PTPN11 (106982085): tyrosine-protein phosphatase non-receptor type 11 isoform X1 [K07293; EC 3.1.3.48]
106988776: tyrosine-protein phosphatase non-receptor type 11-like isoform X1 [K07293; EC 3.1.3.48]
ARHGEF12 (106974771): rho guanine nucleotide exchange factor 12 isoform X1 [K07532]
KRAS (106968778): GTPase KRas isoform X1 [K07827]
NRAS (106969596): GTPase NRas [K07828]
RRAS (106983109): Ras-related protein R-Ras [K07829]
RRAS2 (106971853): ras-related protein R-Ras2 isoform X2 [K07830]
MRAS (106976712): Ras-related protein M-Ras [K07831]
HPSE (106987077): heparanase isoform X1 [K07964; EC 3.2.1.166]
HPSE2 (106966932): heparanase 2 [K07965; EC 3.2.1.-]
EZR (106982680): ezrin isoform X1 [K08007]
GPC1 (106984578): glypican-1 isoform X1 [K08107]
GPC3 (106981599): glypican-3 isoform X1 [K08109]
LUM (106982670): lumican [K08122]
HIF1A (106971299): hypoxia-inducible factor 1 alpha [K08268]
HBEGF (106968439): proheparin-binding EGF-like growth factor [K08523]
ESR1 (106976266): estrogen receptor isoform X1 [K08550]
ARAF (106972677): serine/threonine-protein kinase A-Raf isoform X1 [K08845; EC 2.7.11.1]
TWIST1 (106984137): twist-related protein 1 [K09069]
TFAP4 (106978806): transcription factor AP-4 [K09108]
ANK2 (106977312): ankyrin-2 [K09255]
ANK3 (106989893): ankyrin-3 [K09259]
HOXD10 (106988113): homrobox protein Hox-D10 [K09295]
HSPB2 (106984125): heat shock protein beta-2 [K09543]
GAB1 (106983704): GRB2-associated-binding protein 1 isoform X1 [K09593]
TLR2 (106982476): toll-like receptor 2 [K10159]
TLR4 (106977278): toll-like receptor 4 isoform X1 [K10160]
SHH (113596760): sonic hedgehog protein isoform X1 [K11988]
IHH (106970069): indian hedgehog protein [K11989]
PPP1R12B (106973120): protein phosphatase 1 regulatory subunit 12B [K12329]
ARHGEF1 (106987699): rho guanine nucleotide exchange factor 1 isoform X2 [K12330]
FRS2 (106967369): fibroblast growth factor receptor substrate 2 [K12461]
DDX5 (106975324): probable ATP-dependent RNA helicase DDX5 isoform X1 [K12823; EC 5.6.2.7]
CAV2 (106970672): caveolin-2 isoform X1 [K12958]
CAV3 (106972343): caveolin-3 [K12959]
TGFB1 (106987682): transforming growth factor beta-1 [K13375]
TGFB2 (106979500): transforming growth factor beta-2 [K13376]
IGF2 (113595529): insulin-like growth factor 2 [K13769]
SDC2 (106983842): syndecan-2 [K16336]
SDC4 (106969000): syndecan-4 [K16338]
IQGAP1 (106965891): ras GTPase-activating-like protein IQGAP1 [K16848]
THBS1 (106979757): thrombospondin-1 [K16857]
PDCD4 (106984767): programmed cell death protein 4 [K16865]
TIMP3 (106971936): metalloproteinase inhibitor 3 [K16866]
NUDT16L1 (113594885): NUDT16-like protein 1 [K16867]
ROCK2 (106977263): rho-associated protein kinase 2 isoform X1 [K17388; EC 2.7.11.39]
PPP1R12C (106980875): protein phosphatase 1 regulatory subunit 12C [K17457]
FGF2 (106977090): fibroblast growth factor 2 [K18497]
PRKCB (106970449): protein kinase C beta type isoform X1 [K19662; EC 2.7.11.13]
PRKCG (106980855): protein kinase C gamma type isoform X1 [K19663; EC 2.7.11.13]
